GMP biosynthesis in Fusarium longipes

Class: Purine metabolism. Proteins placed by automatic annotation (unreviewed entries).

Sub-pathway: GMP from XMP (L-Gln route)
Step 1 of 1: GMP synthase (glutamine-hydrolyzing) (EC 6.3.5.2). Genes: FLONG3_5595 (A0A395STN4)
  XMP + L-glutamine + ATP + H2O = GMP + L-glutamate + AMP + diphosphate + 2 H(+) [RHEA:11680]
